Arginine and proline metabolism - Acinetobacter oleivorans
KEGG pathway acd00330
Organism: Acinetobacter oleivorans (Prokaryotes > Bacteria > other Gammaproteobacteria > Acinetobacter)
Genes are placed on KEGG's reference pathway by orthology. The organism may not use every step.
Class: Metabolism > Amino acid metabolism

## Arginine succinyltransferase pathway, arginine => glutamate (module M00879, complete in this genome)
Step 1: L-Arginine => N2-Succinyl-L-arginine. Succinyl-CoA + L-Arginine <=> CoA + N2-Succinyl-L-arginine (R00832, EC 2.3.1.109). Catalysed by arginine N-succinyltransferase: AOLE_01805, AOLE_13885.
Step 2: N2-Succinyl-L-arginine => N2-Succinyl-L-ornithine. N2-Succinyl-L-arginine + 2 H2O <=> N2-Succinyl-L-ornithine + CO2 + 2 Ammonia (R04189, EC 3.5.3.23). Catalysed by succinylarginine dihydrolase: AOLE_01815.
Step 3: N2-Succinyl-L-ornithine => N-Succinyl-L-glutamate 5-semialdehyde. N2-Succinyl-L-ornithine + 2-Oxoglutarate <=> N-Succinyl-L-glutamate 5-semialdehyde + L-Glutamate (R04217, EC 2.6.1.81). Catalysed by succinylornithine aminotransferase: AOLE_01800, AOLE_13890.
Step 4: N-Succinyl-L-glutamate 5-semialdehyde => N-Succinyl-L-glutamate. N-Succinyl-L-glutamate 5-semialdehyde + NAD+ + H2O <=> N-Succinyl-L-glutamate + NADH + H+ (R05049, EC 1.2.1.71). Catalysed by succinylglutamic semialdehyde dehydrogenase: AOLE_01810.
Step 5: N-Succinyl-L-glutamate => L-Glutamate. N-Succinyl-L-glutamate + H2O <=> L-Glutamate + Succinate (R00411, EC 3.5.1.96). Catalysed by succinylglutamate desuccinylase: AOLE_01820.

## Proline biosynthesis, glutamate => proline (module M00015, complete in this genome)
Step 1: L-Glutamate => L-Glutamyl 5-phosphate. ATP + L-Glutamate <=> ADP + L-Glutamyl 5-phosphate (R00239, EC 2.7.2.11). Catalysed by glutamate 5-kinase: AOLE_04670.
Step 2: L-Glutamyl 5-phosphate => L-Glutamate 5-semialdehyde. L-Glutamate 5-semialdehyde + Orthophosphate + NADP+ <=> L-Glutamyl 5-phosphate + NADPH + H+ (R03313, EC 1.2.1.41). Catalysed by glutamate-5-semialdehyde dehydrogenase: proA (AOLE_16975).
Step 3: L-Glutamate 5-semialdehyde <=> (S)-1-Pyrroline-5-carboxylate. L-Glutamate 5-semialdehyde <=> (S)-1-Pyrroline-5-carboxylate + H2O (R03314). Non-enzymatic.
Step 4: (S)-1-Pyrroline-5-carboxylate <=> L-Proline. L-Proline + NADP+ <=> (S)-1-Pyrroline-5-carboxylate + NADPH + H+ (R01251, EC 1.5.1.2). Catalysed by pyrroline-5-carboxylate reductase: AOLE_16410, AOLE_13190.

## Proline degradation, proline => glutamate (module M00970, complete in this genome)
Step 1: L-Proline => (S)-1-Pyrroline-5-carboxylate. L-Proline + Quinone <=> (S)-1-Pyrroline-5-carboxylate + Hydroquinone (R01253, EC 1.5.5.2). Catalysed by RHH-type transcriptional regulator, proline utilization regulon repressor / proline dehydrogenase / delta 1-pyrroline-5-carboxylate dehydrogenase: AOLE_11005.
Step 2: (S)-1-Pyrroline-5-carboxylate <=> L-Glutamate 5-semialdehyde. L-Glutamate 5-semialdehyde <=> (S)-1-Pyrroline-5-carboxylate + H2O (R03314). Non-enzymatic.
Step 3: L-Glutamate 5-semialdehyde => L-Glutamate. L-Glutamate 5-semialdehyde + NADP+ + H2O <=> L-Glutamate + NADPH + H+ (R13148, EC 1.2.1.88). Catalysed by RHH-type transcriptional regulator, proline utilization regulon repressor / proline dehydrogenase / delta 1-pyrroline-5-carboxylate dehydrogenase: AOLE_11005.

## GABA biosynthesis, prokaryotes, putrescine => GABA (module M00136, partly present)
Step 1: Putrescine => gamma-L-Glutamylputrescine. ATP + L-Glutamate + Putrescine <=> ADP + Orthophosphate + gamma-L-Glutamylputrescine (R07414, EC 6.3.1.11). Catalysed by gamma-glutamylputrescine synthase: AOLE_06470.
Step 2: gamma-L-Glutamylputrescine => gamma-Glutamyl-gamma-aminobutyraldehyde. gamma-L-Glutamylputrescine + H2O + Oxygen <=> gamma-Glutamyl-gamma-aminobutyraldehyde + Ammonia + Hydrogen peroxide (R07415, EC 1.4.3.-). Catalysed by gamma-glutamylputrescine oxidase: AOLE_13925.
Step 3: gamma-Glutamyl-gamma-aminobutyraldehyde => 4-(L-gamma-Glutamylamino)butanoate. Reaction R07417 or R07418. No gene is listed for this step.
Step 4: 4-(L-gamma-Glutamylamino)butanoate => 4-Aminobutanoate. Reaction R07419. No gene is listed for this step.

## Further reactions
- (S)-1-Pyrroline-5-carboxylate <=> L-Proline. L-Proline + NAD+ <=> (S)-1-Pyrroline-5-carboxylate + NADH + H+ (R01248, EC 1.5.1.2). Catalysed by pyrroline-5-carboxylate reductase: AOLE_16410, AOLE_13190.
- 4-Guanidinobutanamide => 4-Guanidinobutanoate. 4-Guanidinobutanamide + H2O <=> 4-Guanidinobutanoate + Ammonia (R03180, EC 3.5.1.4). Catalysed by amidase: AOLE_08520.
- Putrescine => N-Acetylputrescine. Acetyl-CoA + Putrescine <=> CoA + N-Acetylputrescine (R01154, EC 2.3.1.57). Catalysed by diamine N-acetyltransferase: AOLE_10735.
- L-Glutamate 5-semialdehyde => L-Glutamate. L-Glutamate 5-semialdehyde + NAD+ + H2O <=> L-Glutamate + NADH + H+ (R00245, EC 1.2.1.88). Catalysed by RHH-type transcriptional regulator, proline utilization regulon repressor / proline dehydrogenase / delta 1-pyrroline-5-carboxylate dehydrogenase: AOLE_11005.
- (S)-1-Pyrroline-5-carboxylate => L-Glutamate. (S)-1-Pyrroline-5-carboxylate + NAD+ + 2 H2O <=> L-Glutamate + NADH + H+ (R00707, EC 1.2.1.88). Catalysed by RHH-type transcriptional regulator, proline utilization regulon repressor / proline dehydrogenase / delta 1-pyrroline-5-carboxylate dehydrogenase: AOLE_11005.
- L-1-Pyrroline-3-hydroxy-5-carboxylate => Hydroxyproline. Hydroxyproline + NAD+ <=> L-1-Pyrroline-3-hydroxy-5-carboxylate + NADH + H+ (R03291, EC 1.5.1.2). Catalysed by pyrroline-5-carboxylate reductase: AOLE_16410, AOLE_13190.
- L-1-Pyrroline-3-hydroxy-5-carboxylate => Hydroxyproline. Hydroxyproline + NADP+ <=> L-1-Pyrroline-3-hydroxy-5-carboxylate + NADPH + H+ (R03293, EC 1.5.1.2). Catalysed by pyrroline-5-carboxylate reductase: AOLE_16410, AOLE_13190.
- L-4-Hydroxyglutamate semialdehyde => L-erythro-4-Hydroxyglutamate. L-erythro-4-Hydroxyglutamate + NADH + H+ <=> L-4-Hydroxyglutamate semialdehyde + NAD+ + H2O (R05051, EC 1.2.1.88). Catalysed by RHH-type transcriptional regulator, proline utilization regulon repressor / proline dehydrogenase / delta 1-pyrroline-5-carboxylate dehydrogenase: AOLE_11005.
- L-erythro-4-Hydroxyglutamate => (4R)-4-Hydroxy-2-oxoglutarate. L-erythro-4-Hydroxyglutamate + 2-Oxoglutarate <=> (4R)-4-Hydroxy-2-oxoglutarate + L-Glutamate (R05052, EC 2.6.1.1). Catalysed by aspartate aminotransferase: AOLE_04615, AOLE_15980.
- L-1-Pyrroline-3-hydroxy-5-carboxylate => L-erythro-4-Hydroxyglutamate. L-1-Pyrroline-3-hydroxy-5-carboxylate + NAD+ + 2 H2O <=> L-erythro-4-Hydroxyglutamate + NADH + H+ (R04444, EC 1.2.1.88). Catalysed by RHH-type transcriptional regulator, proline utilization regulon repressor / proline dehydrogenase / delta 1-pyrroline-5-carboxylate dehydrogenase: AOLE_11005.
- L-1-Pyrroline-3-hydroxy-5-carboxylate => L-erythro-4-Hydroxyglutamate. L-1-Pyrroline-3-hydroxy-5-carboxylate + NADP+ + 2 H2O <=> L-erythro-4-Hydroxyglutamate + NADPH + H+ (R04445, EC 1.2.1.88). Catalysed by RHH-type transcriptional regulator, proline utilization regulon repressor / proline dehydrogenase / delta 1-pyrroline-5-carboxylate dehydrogenase: AOLE_11005.

## Compounds on the reference map, across all species
Peptide; S-Adenosyl-L-methionine; Pyruvate; L-Glutamate; Glyoxylate; L-Arginine; L-Ornithine; Urea; Putrescine; L-Proline; Agmatine; Sarcosine; p-Coumaroyl-CoA; Creatine; Spermidine; 4-Aminobutanoate; Feruloyl-CoA; 5-Aminopentanoate; N-Carbamoylputrescine; L-Aspartate 4-semialdehyde; Nitric oxide; 4-Aminobutyraldehyde; Guanidinoacetate; Spermine; D-Proline; Creatinine; Homocarnosine; 1,3-Diaminopropane; 4-Guanidinobutanoate; N-Carbamoylsarcosine; 5-Amino-2-oxopentanoic acid; S-Adenosylmethioninamine; Hydroxyproline; L-Glutamate 5-semialdehyde; N-Acetyl-L-glutamate 5-semialdehyde; Nopaline; Phosphocreatine; N-Methylhydantoin; 4-Guanidinobutanal; N-Acetylputrescine; 4-Acetamidobutanoate; 4-Guanidinobutanamide; Phosphoguanidinoacetate; L-Glutamyl 5-phosphate; N2-Succinyl-L-arginine; Norspermidine; N2-Succinyl-L-ornithine; 1-Pyrroline-2-carboxylate; 5-Guanidino-2-oxopentanoate; (S)-1-Pyrroline-5-carboxylate; Octopine; L-1-Pyrroline-3-hydroxy-5-carboxylate; trans-3-Hydroxy-L-proline; N-Succinyl-L-glutamate; N-Succinyl-L-glutamate 5-semialdehyde; N(omega)-Hydroxyarginine; N4-Acetylaminobutanal; L-4-Hydroxyglutamate semialdehyde; L-Arginine phosphate; (4R)-4-Hydroxy-2-oxoglutarate; L-erythro-4-Hydroxyglutamate; Feruloylputrescine; gamma-L-Glutamylputrescine; gamma-Glutamyl-gamma-aminobutyraldehyde; 4-(L-gamma-Glutamylamino)butanoate; Carboxyspermidine; Carboxynorspermidine; p-Coumaroylputrescine; cis-3-Hydroxy-L-proline; N1-(3-Aminopropyl)agmatine; N1-[(S)-3-amino-3-carboxypropyl]agmatine

## Modules complete in this genome
- Proline biosynthesis, glutamate => proline (M00015)
- Arginine succinyltransferase pathway, arginine => glutamate (M00879)
- Proline degradation, proline => glutamate (M00970)

## Related pathways
- Citrate cycle (TCA cycle); Arginine biosynthesis; Alanine, aspartate and glutamate metabolism; Glycine, serine and threonine metabolism; Cysteine and methionine metabolism; Lysine degradation; beta-Alanine metabolism; D-Amino acid metabolism; Glutathione metabolism; Glyoxylate and dicarboxylate metabolism; Butanoate metabolism; Pantothenate and CoA biosynthesis
